Coenzyme metabolism > coenzyme A biosynthesis > pantothenate kinase
Micromonas commoda, MapMan bin assignment (PLAZA 5.0)

Identifier: 7.4.2
Parent bin: Coenzyme metabolism > coenzyme A biosynthesis

Genes assigned to this bin (1):
- MCO01G326
